# RNA biosynthesis > DNA-dependent RNA polymerase complexes > RNA polymerase IV complex > subunit NRPD9

Organism: Manihot esculenta
Source: MapMan bin assignment (MapMan store resource 540)

Genes assigned to this bin (2):
- LOC110601850 (DNA-directed RNA polymerases II, IV and V subunit 9A)
- LOC110610255 (DNA-directed RNA polymerases II, IV and V subunit 9B)

Identifier: 15.1.4.7
Parent bin: RNA biosynthesis > DNA-dependent RNA polymerase complexes > RNA polymerase IV complex
